A KEGG organism pathway
Organism: Luteibacter pinisoli (Prokaryotes > Bacteria > other Gammaproteobacteria > Luteibacter)
Derived from the reference map by orthology, which does not show that the pathway is active here.

Reactions:
  Penicillin => 6-Aminopenicillanate. Penicillin + H2O <=> Carboxylate + 6-Aminopenicillanate (R02170, EC 3.5.1.11). Catalysed by penicillin G amidase: FIV34_15935.
  Penicillin => Penicilloic acid. Penicillin + H2O <=> Penicilloic acid (R06363, EC 3.5.2.6). Catalysed by beta-lactamase class A: FIV34_10650.

Name of this pathway: Penicillin and cephalosporin biosynthesis - Luteibacter pinisoli
KEGG pathway lpy00311
Class: Metabolism > Biosynthesis of other secondary metabolites
